Organism: Coriobacterium glomerans PW2. Proteins placed by automatic annotation (unreviewed entries).

Member: phosphatidylglycerol--prolipoprotein diacylglyceryl transferase (EC 2.5.1.145). Genes: lgt (Corgl_0270, F2N757)
  L-cysteinyl-[prolipoprotein] + a 1,2-diacyl-sn-glycero-3-phospho-(1'-sn-glycerol) = an S-1,2-diacyl-sn-glyceryl-L-cysteinyl-[prolipoprotein] + sn-glycerol 1-phosphate + H(+) [RHEA:56712]

Pathway: lipoprotein biosynthesis (diacylglyceryl transfer) (protein modification) in Coriobacterium glomerans PW2.
